# Protein biosynthesis > mRNA quality control > NMD Nonsense-Mediated Decay > co-effector protein (UPF2)

Organism: Cucumis sativus L.
Source: MapMan bin assignment (PLAZA 5.0)

Genes assigned to this bin (1):
- CsaV3_5G026020

Identifier: 17.3.2.4
Parent bin: Protein biosynthesis > mRNA quality control > NMD Nonsense-Mediated Decay
